# Galactose metabolism - Pediococcus acidilactici
KEGG pathway paci00052
Organism: Pediococcus acidilactici (Prokaryotes > Bacteria > Bacilli > Pediococcus)
Genes are placed on KEGG's reference pathway by orthology. The organism may not use every step.
Class: Metabolism > Carbohydrate metabolism

Galactose degradation, Leloir pathway, galactose => alpha-D-glucose-1P (module M00632, complete in this genome)
1. D-Galactose <=> alpha-D-Galactose (R10619, EC 5.1.3.3). Catalysed by aldose 1-epimerase: A4V11_00135, A4V11_00530, A4V11_06280.
2. alpha-D-Galactose => alpha-D-Galactose 1-phosphate. ATP + alpha-D-Galactose <=> ADP + alpha-D-Galactose 1-phosphate (R01092, EC 2.7.1.6). Catalysed by galactokinase: A4V11_07340, A4V11_00550.
3. alpha-D-Galactose 1-phosphate + UDP-glucose <=> UDP-alpha-D-galactose + D-Glucose 1-phosphate. UDP-glucose + alpha-D-Galactose 1-phosphate <=> D-Glucose 1-phosphate + UDP-alpha-D-galactose (R00955, EC 2.7.7.12). Catalysed by UDPglucose--hexose-1-phosphate uridylyltransferase: A4V11_00560.
4. UDP-alpha-D-galactose <=> UDP-glucose. UDP-glucose <=> UDP-alpha-D-galactose (R00291, EC 5.1.3.2). Catalysed by UDP-glucose 4-epimerase: A4V11_00555, A4V11_04780.

Further reactions
  UDP-alpha-D-galactose <=> UDP-alpha-D-galactofuranose (R00505, EC 5.4.99.9). Catalysed by UDP-galactopyranose mutase: A4V11_09705.
  D-Tagatose 6-phosphate <=> D-Tagatose 1,6-bisphosphate. D-Tagatose 6-phosphate + ATP <=> D-Tagatose 1,6-bisphosphate + ADP (R03236, EC 2.7.1.11). Catalysed by 6-phosphofructokinase 1: A4V11_02285.
  D-Tagatose 1,6-bisphosphate <=> Glycerone phosphate + D-Glyceraldehyde 3-phosphate (R01069, EC 4.1.2.40). Catalysed by tagatose 1,6-diphosphate aldolase: A4V11_07405.
  D-Tagatose 6-phosphate <=> D-Tagatose 1,6-bisphosphate. CTP + D-Tagatose 6-phosphate <=> CDP + D-Tagatose 1,6-bisphosphate (R03237, EC 2.7.1.11). Catalysed by 6-phosphofructokinase 1: A4V11_02285.
  D-Tagatose 6-phosphate <=> D-Tagatose 1,6-bisphosphate. UTP + D-Tagatose 6-phosphate <=> UDP + D-Tagatose 1,6-bisphosphate (R03238, EC 2.7.1.11). Catalysed by 6-phosphofructokinase 1: A4V11_02285.
  D-Tagatose 6-phosphate <=> D-Tagatose 1,6-bisphosphate. ITP + D-Tagatose 6-phosphate <=> IDP + D-Tagatose 1,6-bisphosphate (R03239, EC 2.7.1.11). Catalysed by 6-phosphofructokinase 1: A4V11_02285.
  Lactose => alpha-D-Glucose + D-Galactose. Lactose + H2O <=> alpha-D-Glucose + D-Galactose (R01678, EC 3.2.1.23). Catalysed by beta-galactosidase: A4V11_00540, A4V11_00545; evolved beta-galactosidase subunit alpha: A4V11_01505.
  alpha-D-Glucose <=> alpha-D-Glucose 6-phosphate. ATP + alpha-D-Glucose <=> ADP + alpha-D-Glucose 6-phosphate (R01786, EC 2.7.1.2). Catalysed by glucokinase: A4V11_00910.
  D-Galactose 6-phosphate <=> D-Tagatose 6-phosphate (R03240, EC 5.3.1.26). Catalysed by galactose-6-phosphate isomerase: A4V11_07395, A4V11_07400.
  Galactan => D-Galactose. Galactan + H2O <=> D-Galactose + Galactan (R01105, EC 3.2.1.23). Catalysed by beta-galactosidase: A4V11_00540, A4V11_00545; beta-galactosidase: A4V11_00275.
  Sucrose => D-Glucose + D-Fructose. Sucrose + H2O <=> D-Fructose + D-Glucose (R00801, EC 3.2.1.20). Catalysed by alpha-glucosidase: A4V11_05660.
  D-Glucose 1-phosphate <=> UDP-glucose. UTP + D-Glucose 1-phosphate <=> Diphosphate + UDP-glucose (R00289, EC 2.7.7.9). Catalysed by UTP--glucose-1-phosphate uridylyltransferase: A4V11_09005.
  D-Glucose 1-phosphate <=> alpha-D-Glucose 6-phosphate (R00959, EC 5.4.2.2). Catalysed by phosphoglucomutase: A4V11_09015.
  N-Acetyl-D-galactosamine => N-Acetyl-D-galactosamine 6-phosphate. N-Acetyl-D-galactosamine + Protein N(pi)-phospho-L-histidine <=> N-Acetyl-D-galactosamine 6-phosphate + Protein histidine (R08366, EC 2.7.1.-). Catalysed by N-acetylgalactosamine PTS system EIIA component: A4V11_00330; N-acetylgalactosamine PTS system EIIB component: A4V11_00315; N-acetylgalactosamine PTS system EIIC component: A4V11_00320; N-acetylgalactosamine PTS system EIID component: A4V11_00325.
  D-Galactosamine 6-phosphate => D-Tagatose 6-phosphate. D-Galactosamine 6-phosphate + H2O <=> D-Tagatose 6-phosphate + Ammonia (R08365, EC 3.5.99.-). Catalysed by D-galactosamine 6-phosphate deaminase/isomerase: agaS (A4V11_06300).
  D-Galactosamine => D-Galactosamine 6-phosphate. D-Galactosamine + Protein N(pi)-phospho-L-histidine <=> D-Galactosamine 6-phosphate + Protein histidine (R08367, EC 2.7.1.-). Catalysed by N-acetylgalactosamine PTS system EIIA component: A4V11_00330.

Modules complete in this genome
  Galactose degradation, Leloir pathway, galactose => alpha-D-glucose-1P (M00632)
  UDP-Gal biosynthesis, Gal => UDP-Gal (M00554)
  UDP-Galf biosynthesis, UDP-Glc => UDP-Galf (M01004)
